AMP biosynthesis via de novo pathway in Leishmania mexicana MHOM/GT/2001/U1103

Class: Purine metabolism. Proteins placed by automatic annotation (unreviewed entries).

Sub-pathway: AMP from IMP
Step 1 of 2: adenylosuccinate synthase (EC 6.3.4.4). Genes: LMXM_13_1190 (E9APE3)
  IMP + L-aspartate + GTP = N(6)-(1,2-dicarboxyethyl)-AMP + GDP + phosphate + 2 H(+) [RHEA:15753]
Step 2 of 2: adenylosuccinate lyase (EC 4.3.2.2). Genes: LMXM_04_0460 (E9AK27)
  (2S)-2-[5-amino-1-(5-phospho-beta-D-ribosyl)imidazole-4-carboxamido]succinate = 5-amino-1-(5-phospho-beta-D-ribosyl)imidazole-4-carboxamide + fumarate [RHEA:23920]
  N(6)-(1,2-dicarboxyethyl)-AMP = fumarate + AMP [RHEA:16853]
